RNA degradation - Methanoculleus chikugoensis
KEGG pathway mchk03018
Organism: Methanoculleus chikugoensis (Prokaryotes > Archaea > Methanobacteriota > Methanoculleus)
The steps and any description are KEGG's general ones. This genome's genes are matched to them by orthology.
Only part of this genome's gene assignments is listed here.
Class: Genetic Information Processing > Folding, sorting and degradation

## Genes
pfkA (MchiMG62_10560): ATP-dependent 6-phosphofructokinase 1 [K00850; EC 2.7.1.11]
eno2 (MchiMG62_08880): enolase 2 [K01689; EC 4.2.1.11]
MchiMG62_20720: enolase [K01689; EC 4.2.1.11]
MchiMG62_15040: hypothetical protein [K03654; EC 5.6.2.4]
recQ_1 (MchiMG62_16300): ATP-dependent DNA helicase RecQ [K03654; EC 5.6.2.4]
recQ_2 (MchiMG62_19740): ATP-dependent DNA helicase RecQ [K03654; EC 5.6.2.4]
dnaK (MchiMG62_11970): molecular chaperone DnaK [K04043]
MchiMG62_20210: RNA helicase [K05592; EC 5.6.2.7]
